# RNA processing > RNA modification > tRNA methylation > tRNA guanosine-methyltransferase (TRM10)

Organism: Aquilegia oxysepala
Source: MapMan bin assignment (PLAZA 5.0)

Genes assigned to this bin (1):
- Aqoxy1G04259

Identifier: 16.5.7.11
Parent bin: RNA processing > RNA modification > tRNA methylation
